GDP-L-fucose biosynthesis via de novo pathway in Propionibacterium acidifaciens F0233

Class: Nucleotide-sugar biosynthesis. Proteins placed by automatic annotation (unreviewed entries).

Sub-pathway: GDP-L-fucose from GDP-alpha-D-mannose
Step 2 of 2: GDP-L-fucose synthase (EC 1.1.1.271). Genes: fcl (HMPREF0682_0817, U2RND2)
  GDP-beta-L-fucose + NADP(+) = GDP-4-dehydro-alpha-D-rhamnose + NADPH + H(+) [RHEA:18885]
